UMP biosynthesis via de novo pathway in Atractosteus spatula

Class: Pyrimidine metabolism. Proteins placed by automatic annotation (unreviewed entries).

Sub-pathway: (S)-dihydroorotate from bicarbonate
Step 2 of 3: aspartate carbamoyltransferase (EC 2.1.3.2); carbamoyl-phosphate synthase (glutamine-hydrolyzing) (EC 6.3.5.5); dihydroorotase (EC 3.5.2.3); carbamoyl-phosphate synthase (ammonia) (EC 6.3.4.16); glutaminase (EC 3.5.1.2). Genes: Cad (GTO95_0012640, A0A8J7P559)
  carbamoyl phosphate + L-aspartate = N-carbamoyl-L-aspartate + phosphate + H(+) [RHEA:20013]
  hydrogencarbonate + L-glutamine + 2 ATP + H2O = carbamoyl phosphate + L-glutamate + 2 ADP + phosphate + 2 H(+) [RHEA:18633]
  (S)-dihydroorotate + H2O = N-carbamoyl-L-aspartate + H(+) [RHEA:24296]
  hydrogencarbonate + NH4(+) + 2 ATP = carbamoyl phosphate + 2 ADP + phosphate + 2 H(+) [RHEA:18029]
  L-glutamine + H2O = L-glutamate + NH4(+) [RHEA:15889]

Sub-pathway: orotate from (S)-dihydroorotate (quinone route)
Step 1 of 1: dihydroorotate dehydrogenase (quinone) (EC 1.3.5.2). Genes: Dhodh (GTO95_0007833, A0A8J7NUH7)
  (S)-dihydroorotate + a quinone = orotate + a quinol [RHEA:30187]

Sub-pathway: UMP from orotate
Step 2 of 2: orotidine-5'-phosphate decarboxylase (EC 4.1.1.23); orotate phosphoribosyltransferase (EC 2.4.2.10). Genes: Umps (GTO95_0003044, A0A8J7P2G4)
  orotidine 5'-phosphate + H(+) = UMP + CO2 [RHEA:11596]
  orotidine 5'-phosphate + diphosphate = orotate + 5-phospho-alpha-D-ribose 1-diphosphate [RHEA:10380]
